Pathway: Glycosphingolipid biosynthesis - ganglio series - Kluyveromyces marxianus
KEGG pathway kmx00604
Organism: Kluyveromyces marxianus (Eukaryotes > Fungi > Ascomycetes > Saccharomycetes)
Genes are placed on KEGG's reference pathway by orthology. The organism may not use every step.
Class: Metabolism > Glycan biosynthesis and metabolism

Genes
KLMA_20279: uncharacterized protein [K03372; EC 2.3.1.-]
